EMBL GEMs Lactobacillus mixtipabuli IWT30: Glycine and Serine Metabolism
Organism: Lactobacillus mixtipabuli IWT30
7 reactions and 7 genes.
The model file names no subsystems; reactions are grouped by the subsystem or pathway that their identifiers have in BiGG, VMH, KEGG or MetaCyc, so a group may be only a fragment of its pathway.

reaction | equation | compartment | EC | gene rule | PMID
D-serine dehydrogenase | NADP+ + D-Serine <=> 2-Aminomalonate semialdehyde + H+ + NADPH | cytosol | - | WP_089109234.1 | -
L-serine dehydrogenase | NADP+ + L-Serine <=> 2-Aminomalonate semialdehyde + H+ + NADPH | cytosol | 1.1.1.276 | WP_089107975.1 or WP_089109234.1 | -
Glycine hydroxymethyltransferase, reversible | L-Serine + 5,6,7,8-Tetrahydrofolate <=> Glycine + H2O + 5,10-Methylenetetrahydrofolate | cytosol | 2.1.2.1 | WP_089110103.1 | -
Glycine C-acetyltransferase | Acetyl-CoA + Glycine <=> L-2-Amino-3-oxobutanoate + CoA | cytosol | 2.3.1.37 | - | -
Glycerate kinase | ATP + (R)-Glycerate => D-Glycerate 2-phosphate + ADP + H+ | cytosol | 2.7.1.31 | WP_089108588.1 | -
Phosphoglycerate dehydrogenase | 3-Phospho-D-glycerate + NAD+ => 3-Phosphohydroxypyruvate + H+ + NADH | cytosol | 1.1.1.95 | WP_089108813.1 | -
Phosphoserine transaminase | 3-Phosphohydroxypyruvate + L-Glutamate => 2-Oxoglutarate + O-Phospho-L-serine | cytosol | 2.6.1.52 | WP_089108444.1 or WP_089108812.1 | -